Protein pupylation in Streptomyces chromofuscus

Class: Protein modification. Proteins placed by automatic annotation (unreviewed entries).

Other members. Genes: pafA (IPT68_07265, A0A7M2TC45)
